Organism: Rattus norvegicus (translated from human by orthology)
Evidence: text mining, prediction, high-throughput screens or automatic expansion of pathway diagrams; not curated as such by hand

Text-mined or predicted regulation:
1. Transcription factors without a cited paper, each regulates transcription of [this gene product]: A0A8I5ZMQ8 [PAZAR, DoRothEA confidence D]

Target: Gabra2
Identifier: F1LMU7